Ptpn14
Organism: Rattus norvegicus (translated from human by orthology)
Evidence: text mining, prediction, high-throughput screens or automatic expansion of pathway diagrams; not curated as such by hand
Identifier: A0A0G2K2N0

Text-mined or predicted regulation:
A6IUK8 regulates transcription of Ptpn14 [HTRIdb, ReMap, DoRothEA confidence D; PMID 21245298]
Tp53 (Cellular tumor antigen p53) regulates transcription of Ptpn14 [PAZAR, DoRothEA confidence D; PMID 21394211]
Transcription factors without a cited paper, each regulates transcription of Ptpn14: A0A0A0MY02, Elf3, Eomes, Fos, Grhl2, Hnf1b, Klf6, Nr3c1, Smad3 [ReMap, DoRothEA confidence D]; A0A8I5ZMQ8, Egr1, Esr1, Ets1, Foxa1, Gata2, Gata3, Hnf4a, Prdm14, Tal1, Tfap2c [PAZAR, DoRothEA confidence D]; A0A8I5ZMT2 [ARACNe-GTEx, ReMap, DoRothEA confidence C]